Lipoprotein biosynthesis (N-acyl transfer) in Deinococcus ficus

Class: Protein modification. Proteins placed by automatic annotation (unreviewed entries).

Member: apolipoprotein N-acyltransferase (EC 2.3.1.269). Genes: lnt (DFI_06860, A0A221SVT4)
  N-terminal S-1,2-diacyl-sn-glyceryl-L-cysteinyl-[lipoprotein] + a glycerophospholipid = N-acyl-S-1,2-diacyl-sn-glyceryl-L-cysteinyl-[lipoprotein] + a 2-acyl-sn-glycero-3-phospholipid + H(+) [RHEA:48228]
